CTP biosynthesis via de novo pathway in Dethiosulfatarculus sandiegensis

Class: Pyrimidine metabolism. Proteins placed by automatic annotation (unreviewed entries).

Sub-pathway: UDP from UMP (UMPK route)
Step 1 of 1: UMP kinase (EC 2.7.4.22). Genes: pyrH (X474_21340, A0A0D2HND5)
  UMP + ATP = UDP + ADP [RHEA:24400]

Sub-pathway: CTP from UDP
Step 2 of 2: CTP synthase (glutamine hydrolyzing) (EC 6.3.4.2). Genes: pyrG (X474_14250, A0A0D2J5G7)
  UTP + L-glutamine + ATP + H2O = CTP + L-glutamate + ADP + phosphate + 2 H(+) [RHEA:26426]
  UTP + NH4(+) + ATP = CTP + ADP + phosphate + 2 H(+) [RHEA:16597]
  L-glutamine + H2O = L-glutamate + NH4(+) [RHEA:15889]
